Organism: Homo sapiens

Predicted complexes listed under this subunit:
SDCCAG8, [this subunit] [hu.MAP2]
MAP3K14, [this subunit] [hu.MAP3]
IKBKB, MAP3K14, [this subunit] [hu.MAP3]
IKBKB, CHUK, SDCCAG8, [this subunit] [hu.MAP2]
IKBKB, CHUK, MAP3K14, [this subunit] [hu.MAP2, hu.MAP3]
SCARA3, PIWIL3, SDCCAG8, LARS1, [this subunit] [hu.MAP2]
GINS1, GINS4, GINS3, GINS2, [this subunit] [Havugimana2012]

Subunit: IKBKG